Lipoprotein biosynthesis (N-acyl transfer) in Desulfoluna spongiiphila

Class: Protein modification. Proteins placed by automatic annotation (unreviewed entries).

Member: apolipoprotein N-acyltransferase (EC 2.3.1.269). Genes: lnt (SAMN05216233_10377, A0A1G5CKQ5)
  N-terminal S-1,2-diacyl-sn-glyceryl-L-cysteinyl-[lipoprotein] + a glycerophospholipid = N-acyl-S-1,2-diacyl-sn-glyceryl-L-cysteinyl-[lipoprotein] + a 2-acyl-sn-glycero-3-phospholipid + H(+) [RHEA:48228]
